Organism: Winogradskyella thalassocola. Proteins placed by automatic annotation (unreviewed entries).

Sub-pathway: N-formimidoyl-L-glutamate from L-histidine
Step 1 of 3: histidine ammonia-lyase (EC 4.3.1.3). Genes: SAMN04489796_109111 (A0A1G8JL81)
  L-histidine = trans-urocanate + NH4(+) [RHEA:21232]
Step 2 of 3: urocanate hydratase (EC 4.2.1.49). Genes: SAMN04489796_110100 (A0A1G8K862)
  4-imidazolone-5-propanoate = trans-urocanate + H2O [RHEA:13101]
Step 3 of 3: imidazolonepropionase (EC 3.5.2.7). Genes: hutI (SAMN04489796_103166, A0A1G8DC58)
  4-imidazolone-5-propanoate + H2O = N-formimidoyl-L-glutamate [RHEA:23660]

Pathway: L-histidine degradation into L-glutamate (amino-acid degradation) in Winogradskyella thalassocola.
